MapMan bin: Lipid metabolism > glycerolipid biosynthesis > cardiolipin
Species: Erigeron canadensis
Database: MapMan bin assignment (PLAZA 5.0)
Identifier: 5.2.8
Parent bin: Lipid metabolism > glycerolipid biosynthesis
Child terms with annotated genes: Lipid metabolism > glycerolipid biosynthesis > cardiolipin > cardiolipin synthase (1); Lipid metabolism > glycerolipid biosynthesis > cardiolipin > cardiolipin deacylase (2)

Lipid metabolism > glycerolipid biosynthesis > cardiolipin > cardiolipin synthase (1):
- ECA248G3788

Lipid metabolism > glycerolipid biosynthesis > cardiolipin > cardiolipin deacylase (2):
ECA232G2227, ECA246G0823
